L-arabinose degradation via L-ribulose in Secundilactobacillus collinoides

Class: Carbohydrate degradation. Proteins placed by automatic annotation (unreviewed entries).

Sub-pathway: D-xylulose 5-phosphate from L-arabinose (bacterial route)
Step 1 of 3: L-arabinose isomerase (EC 5.3.1.4). Genes: araA (TY91_00815, A0A166HVG9)
  beta-L-arabinopyranose = L-ribulose [RHEA:14821]
